A KEGG organism pathway
Organism: Streptomyces solicamelliae (Prokaryotes > Bacteria > Actinomycetota > Streptomyces)
Projected from a reference pathway through KEGG orthologs, so not all of it need apply to this organism.

## Interactions and regulation (reference wiring, genes placed by orthology)
- Key: -> activation, -| inhibition, => induced expression, =| repressed expression, --- binding, -+- dissociation, ..> indirect effect, -/- lost interaction, ... state change.
- Orthophosphate is linked to ABZO31_15190 [senX3] (relation type not given)
- ABZO31_15190 [senX3] -> ABZO31_15185 [regX3] (phosphorylation)
- ABZO31_15185 [regX3] => pstS; ABZO31_15190 [senX3]
- Potassium cation -> ABZO31_25450 [kdpD]
- ABZO31_25450 [kdpD] -> ABZO31_25455 [kdpE] (phosphorylation)
- ABZO31_25455 [kdpE] => kdpA; kdpB

## Genes
- ABZO31_03940: alkaline phosphatase
- family: protein [K01113; EC 3.1.3.1]
- [EC:3.1.3.1]
- ABZO31_08070: alkaline phosphatase
- ABZO31_09140: alkaline phosphatase
- ABZO31_15190: ATP-binding protein [K07768; EC 2.7.13.3]
- ABZO31_15185: response regulator transcription factor [K07776]
- pstS (ABZO31_01190): (GenBank) phosphate ABC transporter substrate-binding protein PstS [K02040]
- pstS (ABZO31_15465): (GenBank) phosphate ABC transporter substrate-binding protein PstS [K02040]
- whiG (ABZO31_24370): (GenBank) RNA polymerase sigma factor WhiG [K02405]
- ABZO31_25450: sensor histidine kinase KdpD [K07646; EC 2.7.13.3]
- ABZO31_25455: response regulator [K07667]
- kdpA (ABZO31_28525): (GenBank) potassium-transporting ATPase subunit KdpA [K01546]
- kdpB (ABZO31_28530): (GenBank) potassium-transporting ATPase subunit KdpB [K01547; EC 7.2.2.6]
- ABZO31_28535: potassium-transporting ATPase subunit

Name of this pathway: Two-component system - Streptomyces solicamelliae
KEGG pathway ssoc02020
Class: Environmental Information Processing > Signal transduction
